Aeromonas caviae 1607-10029

Carbohydrate-active enzymes of this genome, by CAZy family (locus or protein name [GenBank protein]).
Taxonomy ID: 648
Lineage: cellular organisms; Bacteria; Pseudomonadati; Pseudomonadota; Gammaproteobacteria; Aeromonadales; Aeromonadaceae; Aeromonas
Glycoside Hydrolases (GH) in 47 proteins; GlycosylTransferases (GT) in 32 proteins; Carbohydrate Esterases (CE) in 3 proteins; Auxiliary Activitys (AA) in 1 proteins; Carbohydrate-Binding Modules (CBM) in 15 proteins

GH1 (2): GWC92_11805 (AscB) [QLL80933.1]; GWC92_11155 [QLL80822.1]
GH2 (2): GWC92_20515 [QLL82472.1]; GWC92_00630 (EbgA) [QLL78964.1]
GH3 (1): GWC92_11135 [QLL80818.1]
GH8 (1): GWC92_03335 (BcsZ) [QLL82634.1]
GH9 (1): GWC92_15040 [QLL81524.1]
GH13 (5): GWC92_18815 [QLL82182.1]; GWC92_17395 [QLL81927.1]; GWC92_11685 [QLL82743.1]; GWC92_18310 (TreC) [QLL82088.1]; GWC92_05725 [QLL79870.1]
GH18+CBM5+CBM5 (1): GWC92_04740 [QLL79690.1]
GH20 (2): GWC92_15050 [QLL81526.1]; GWC92_14350 [QLL81395.1]
GH23 (7): GWC92_18065 (MltC) [QLL82049.1]; GWC92_06150 [QLL82658.1]; GWC92_09560 [QLL80539.1]; GWC92_09035 (MltF) [QLL80447.1]; GWC92_14200 [QLL82781.1]; GWC92_01400 [QLL79105.1]; GWC92_04650 [QLL79674.1]
GH23+CBM50+CBM50+CBM50 (1): GWC92_14170 [QLL81364.1]
GH24 (1): GWC92_04505 [QLL79645.1]
GH32 (1): GWC92_06975 [QLL80089.1]
GH36 (1): GWC92_12350 [QLL81036.1]
GH42 (1): GWC92_12180 [QLL81005.1]
GH53 (3): GWC92_12170 [QLL81003.1]; GWC92_12185 [QLL81006.1]; GWC92_12220 [QLL81013.1]
GH63 (1): GWC92_15125 [QLL81541.1]
GH73 (1): GWC92_07825 (FlgJ) [QLL80232.1]
GH77 (1): GWC92_03615 (MalQ) [QLL79485.1]
GH84 (1): GWC92_14620 [QLL81446.1]
GH102 (1): GWC92_10100 (MltA) [QLL80632.1]
GH103 (3): GWC92_10945 [QLL80789.1]; GWC92_15820 (MltB) [QLL81658.1]; GWC92_14290 (MltB) [QLL81384.1]
GH108 (1): GWC92_13245 [QLL81197.1]
GHnc (2): GWC92_03030 [QLL79397.1]; GWC92_10465 (MltG) [QLL80698.1]
GT1 (1): GWC92_04005 [QLL79554.1]
GT2 (8): GWC92_07505 [QLL82682.1]; GWC92_20020 [QLL82379.1]; GWC92_07575 [QLL80186.1]; GWC92_07590 [QLL80189.1]; GWC92_07595 [QLL80190.1]; GWC92_04655 [QLL79675.1]; GWC92_05740 [QLL79873.1]; GWC92_03325 (BcsA) [QLL79444.1]
GT4+CE4 (1): GWC92_00440 [QLL78933.1]
GT5 (1): GWC92_18130 (GlgA) [QLL82062.1]
GT9 (4): GWC92_20015 [QLL82378.1]; GWC92_20025 (WaaF) [QLL82380.1]; GWC92_00205 [QLL78898.1]; GWC92_00460 [QLL78937.1]
GT14 (1): GWC92_07600 [QLL80191.1]
GT19 (1): GWC92_05615 (LpxB) [QLL79853.1]
GT25 (1): GWC92_00450 [QLL78935.1]
GT28 (1): GWC92_02090 (MurG) [QLL79232.1]
GT30 (1): GWC92_20030 [QLL82381.1]
GT32 (1): GWC92_00455 [QLL78936.1]
GT35 (1): GWC92_09660 (GlgP) [QLL80557.1]
GT51 (4): GWC92_10975 (MtgA) [QLL82732.1]; GWC92_15525 [QLL81600.1]; GWC92_17115 (MrcB) [QLL81877.1]; GWC92_13530 (PbpC) [QLL82768.1]
GT104 (1): GWC92_15665 (EarP) [QLL81628.1]
GT119 (2): GWC92_02085 (FtsW) [QLL79231.1]; GWC92_15815 (RodA) [QLL81657.1]
GT121 (1): GWC92_00445 [QLL78934.1]
GTnc (2): GWC92_13450 (PseG) [QLL82766.1]; GWC92_05730 [QLL79871.1]
CE9 (1): GWC92_14365 (NagA) [QLL81398.1]
CE11 (1): GWC92_02115 (LpxC) [QLL79236.1]
AA10+CBM73 (1): GWC92_03255 (GbpA) [QLL79434.1]
CBM5+GH19 (1): GWC92_10010 [QLL80615.1]
CBM34+GH13 (1): GWC92_20250 (MalZ) [QLL82421.1]
CBM41+CBM48+GH13 (1): GWC92_03365 (PulA) [QLL79450.1]
CBM48+GH13 (2): GWC92_03620 (GlgB) [QLL79486.1]; GWC92_03625 (GlgX) [QLL79487.1]
CBM50 (2): GWC92_00870 [QLL79011.1]; GWC92_04175 [QLL79587.1]
CBM50+CBM50 (1): GWC92_17440 [QLL81935.1]
CBM73+GH18+CBM5 (1): GWC92_16575 [QLL82807.1]
CBMnc (1): GWC92_00170 [QLL78891.1]